Phosphatidylglycerol biosynthesis in Veronia nyctiphanis

Class: Phospholipid metabolism. Proteins placed by automatic annotation (unreviewed entries).

Sub-pathway: phosphatidylglycerol from CDP-diacylglycerol
Step 2 of 2: phosphatidylglycerophosphatase (EC 3.1.3.27). Genes: CS022_11400 (A0A4Q0YPW2)
  a 1,2-diacyl-sn-glycero-3-phospho-(1'-sn-glycero-3'-phosphate) + H2O = a 1,2-diacyl-sn-glycero-3-phospho-(1'-sn-glycerol) + phosphate [RHEA:33751]
